Menaquinone biosynthesis in Nocardia nova SH22a

Class: Quinol/quinone metabolism. Proteins placed by automatic annotation (unreviewed entries).

Sub-pathway: menaquinol from 1,4-dihydroxy-2-naphthoate
Step 1 of 2: 1,4-dihydroxy-2-naphthoate polyprenyltransferase (EC 2.5.1.74). Genes: menA (NONO_c69900, W5TX08)
  an all-trans-polyprenyl diphosphate + 1,4-dihydroxy-2-naphthoate + H(+) = a 2-demethylmenaquinol + CO2 + diphosphate [RHEA:26478]
Step 2 of 2: demethylmenaquinone methyltransferase (EC 2.1.1.163). Genes: menG (NONO_c69710, W5TR43)
  a 2-demethylmenaquinol + S-adenosyl-L-methionine = a menaquinol + S-adenosyl-L-homocysteine + H(+) [RHEA:42640]

Not placed at a step:
Member: o-succinylbenzoate synthase (EC 4.2.1.113). Genes: menC (NONO_c75080, W5TTK8)
  (1R,6R)-6-hydroxy-2-succinyl-cyclohexa-2,4-diene-1-carboxylate = 2-succinylbenzoate + H2O [RHEA:10196]
Member: 2-succinyl-5-enolpyruvyl-6-hydroxy-3-cyclohexene-1-carboxylic-acid synthase (EC 2.2.1.9). Genes: menD (NONO_c69770, W5TS36)
  isochorismate + 2-oxoglutarate + H(+) = 5-enolpyruvoyl-6-hydroxy-2-succinyl-cyclohex-3-ene-1-carboxylate + CO2 [RHEA:25593]
Member: 1,4-dihydroxy-2-naphthoyl-CoA synthase (EC 4.1.3.36). Genes: menB (NONO_c69810, W5TR52)
  2-succinylbenzoyl-CoA + H(+) = 1,4-dihydroxy-2-naphthoyl-CoA + H2O [RHEA:26562]
